Organism: Vanilla planifolia
Source: MapMan bin assignment (PLAZA 5.0)

Genes assigned to this bin (7):
HPP92_003854, HPP92_003855, HPP92_003862, HPP92_016986, HPP92_016999, HPP92_017439, HPP92_017462

MapMan bin: Lipid metabolism > galactolipid and sulfolipid biosynthesis > monogalactosyldiacylglycerol synthase (MGD)
Identifier: 5.3.2
Parent bin: Lipid metabolism > galactolipid and sulfolipid biosynthesis
